Photosynthesis > photophosphorylation > photosystem II > assembly > assembly factor (TerC)
Hordeum vulgare, MapMan bin assignment (PLAZA 5.0)

Identifier: 1.1.1.3.17
Parent bin: Photosynthesis > photophosphorylation > photosystem II > assembly

Genes assigned to this bin (1):
- Horvu_MOREX_1H01G069900
